# RNA processing > organelle machinery > pre-mRNA splicing > mitochondrial RNA splicing > splicing factor (MTL1)

Organism: Aquilegia oxysepala
Source: MapMan bin assignment (PLAZA 5.0)

Genes assigned to this bin (1):
- Aqoxy5G01927

Identifier: 16.11.4.2.5
Parent bin: RNA processing > organelle machinery > pre-mRNA splicing > mitochondrial RNA splicing
